A KEGG organism pathway
Organism: Chlamydia buteonis (Prokaryotes > Bacteria > Chlamydiota > Chlamydia)
Genes are placed on KEGG's reference pathway by orthology. The organism may not use every step.

Reaction sequence 1:
1. ADP => dADP. dADP + Thioredoxin disulfide + H2O <=> Thioredoxin + ADP (R02017, EC 1.17.4.1). Catalysed by ribonucleoside-diphosphate reductase alpha chain: HBN95_01660; ribonucleoside-diphosphate reductase beta chain: HBN95_01665.
2. dADP <=> dATP. ATP + dADP <=> ADP + dATP (R01137, EC 2.7.4.6). Catalysed by nucleoside-diphosphate kinase: ndk (HBN95_04900).
3. New starting compound: GDP => dGDP. dGDP + Thioredoxin disulfide + H2O <=> GDP + Thioredoxin (R02019, EC 1.17.4.1). Catalysed by ribonucleoside-diphosphate reductase alpha chain: HBN95_01660; ribonucleoside-diphosphate reductase beta chain: HBN95_01665.
4. dGDP <=> dGTP. ATP + dGDP <=> ADP + dGTP (R01857, EC 2.7.4.6). Catalysed by nucleoside-diphosphate kinase: ndk.
5. New starting compound: CDP => dCDP. dCDP + Thioredoxin disulfide + H2O <=> Thioredoxin + CDP (R02024, EC 1.17.4.1). Catalysed by ribonucleoside-diphosphate reductase alpha chain: HBN95_01660; ribonucleoside-diphosphate reductase beta chain: HBN95_01665.
6. dCDP => dCTP. ATP + dCDP <=> ADP + dCTP (R02326, EC 2.7.4.6). Catalysed by nucleoside-diphosphate kinase: ndk.
7. New starting compound: UDP => dUDP. dUDP + Thioredoxin disulfide + H2O <=> Thioredoxin + UDP (R02018, EC 1.17.4.1). Catalysed by ribonucleoside-diphosphate reductase alpha chain: HBN95_01660; ribonucleoside-diphosphate reductase beta chain: HBN95_01665.
8. dUDP => dUTP. ATP + dUDP <=> ADP + dUTP (R02331, EC 2.7.4.6). Catalysed by nucleoside-diphosphate kinase: ndk.

Reaction sequence 2 (genes listed for only part of it):
1. AMP => IMP. Reaction R00181. No gene is listed for this step.
2. IMP => Inosine. IMP + H2O <=> Inosine + Orthophosphate (R01126, EC 3.1.3.5). Catalysed by 5'/3'-nucleotidase: surE (HBN95_02905).
3. From the substrate of step 1: AMP => Adenosine. AMP + H2O <=> Adenosine + Orthophosphate (R00183, EC 3.1.3.5). Catalysed by 5'/3'-nucleotidase: surE.
4. Adenosine => Inosine. Adenosine + H2O <=> Inosine + Ammonia (R01560, EC 3.5.4.4). Catalysed by purine-nucleoside/S-methyl-5'-thioadenosine phosphorylase / adenosine deaminase: pgeF (HBN95_03400).
5. Inosine <=> Hypoxanthine. Inosine + Orthophosphate <=> Hypoxanthine + alpha-D-Ribose 1-phosphate (R01863, EC 2.4.2.1). Catalysed by purine-nucleoside/S-methyl-5'-thioadenosine phosphorylase / adenosine deaminase: pgeF.
6. Hypoxanthine => Xanthine. Reaction R01768 or R01769. No gene is listed for this step.
7. Xanthine => Urate. Reaction R02103 or R02107. No gene is listed for this step.

Reaction sequence 3 (genes listed for only part of it):
1. IMP => N6-(1,2-Dicarboxyethyl)-AMP. Reaction R01135. No gene is listed for this step.
2. N6-(1,2-Dicarboxyethyl)-AMP => AMP. Reaction R01083. No gene is listed for this step.
3. AMP <=> ADP. ATP + AMP <=> 2 ADP (R00127, EC 2.7.4.3). Catalysed by adenylate kinase: HBN95_01810, HBN95_02825.
4. ADP <=> ATP. ATP + NDP <=> ADP + Nucleoside triphosphate (R00331, EC 2.7.4.6). Catalysed by nucleoside-diphosphate kinase: ndk.

Reaction sequence 4 (genes listed for only part of it):
1. IMP => Xanthosine 5'-phosphate. Reaction R01130. No gene is listed for this step.
2. Xanthosine 5'-phosphate => GMP. Reaction R01230 or R01231. No gene is listed for this step.
3. GMP <=> GDP. ATP + GMP <=> ADP + GDP (R00332, EC 2.7.4.8). Catalysed by guanylate kinase: gmk (HBN95_02310).
4. GDP <=> GTP. ATP + GDP <=> ADP + GTP (R00330, EC 2.7.4.6). Catalysed by nucleoside-diphosphate kinase: ndk.

Reaction sequence 5 (genes listed for only part of it):
1. GMP => Guanosine. GMP + H2O <=> Guanosine + Orthophosphate (R01227, EC 3.1.3.5). Catalysed by 5'/3'-nucleotidase: surE.
2. Guanosine <=> Guanine. Guanosine + Orthophosphate <=> Guanine + alpha-D-Ribose 1-phosphate (R02147, EC 2.4.2.1). Catalysed by purine-nucleoside/S-methyl-5'-thioadenosine phosphorylase / adenosine deaminase: pgeF.
3. Guanine => Xanthine. Reaction R01676. No gene is listed for this step.
4. Xanthine => Urate. Reaction R02103 or R02107. No gene is listed for this step.

Further reactions:
AMP => Adenine. AMP + H2O <=> Adenine + D-Ribose 5-phosphate (R00182, EC 3.2.2.4). Catalysed by AMP nucleosidase: HBN95_01200.
dAMP <=> dADP. ATP + dAMP <=> ADP + dADP (R01547, EC 2.7.4.3). Catalysed by adenylate kinase: HBN95_01810, HBN95_02825.
dAMP <=> Deoxyadenosine. dAMP + H2O <=> Deoxyadenosine + Orthophosphate (R02088, EC 3.1.3.5). Catalysed by 5'/3'-nucleotidase: surE.
Adenosine <=> Adenine. Adenosine + Orthophosphate <=> Adenine + alpha-D-Ribose 1-phosphate (R01561, EC 2.4.2.1). Catalysed by purine-nucleoside/S-methyl-5'-thioadenosine phosphorylase / adenosine deaminase: pgeF.
Xanthosine 5'-phosphate => Xanthosine. Xanthosine 5'-phosphate + H2O <=> Xanthosine + Orthophosphate (R02719, EC 3.1.3.5). Catalysed by 5'/3'-nucleotidase: surE.
dGTP => dGMP. dGTP + H2O <=> dGMP + Diphosphate (R01855, EC 3.6.1.-). Catalysed by XTP/dITP diphosphohydrolase: rdgB (HBN95_00625).
dGMP <=> Deoxyguanosine. dGMP + H2O <=> Deoxyguanosine + Orthophosphate (R01968, EC 3.1.3.5). Catalysed by 5'/3'-nucleotidase: surE.
dGMP <=> dGDP. ATP + dGMP <=> ADP + dGDP (R02090, EC 2.7.4.8). Catalysed by guanylate kinase: gmk.
dZMP => dZDP. dZMP + ATP <=> dZDP + ADP (R12852, EC 2.7.4.8). Catalysed by guanylate kinase: gmk.
dZDP => dZTP. dZDP + ATP <=> dZTP + ADP (R12853, EC 2.7.4.6). Catalysed by nucleoside-diphosphate kinase: ndk.
IDP <=> ITP. ATP + IDP <=> ADP + ITP (R00722, EC 2.7.4.6). Catalysed by nucleoside-diphosphate kinase: ndk.
ITP => IMP. ITP + H2O <=> IMP + Diphosphate (R00720, EC 3.6.1.66). Catalysed by XTP/dITP diphosphohydrolase: rdgB.
XTP => Xanthosine 5'-phosphate. XTP + H2O <=> Xanthosine 5'-phosphate + Diphosphate (R02720, EC 3.6.1.66). Catalysed by XTP/dITP diphosphohydrolase: rdgB.
dIDP <=> dITP. ATP + dIDP <=> ADP + dITP (R03530, EC 2.7.4.6). Catalysed by nucleoside-diphosphate kinase: ndk.
dITP => 2'-Deoxyinosine 5'-phosphate. dITP + H2O <=> 2'-Deoxyinosine 5'-phosphate + Diphosphate (R03531, EC 3.6.1.66). Catalysed by XTP/dITP diphosphohydrolase: rdgB.
3'-AMP => Adenosine. 3'-AMP + H2O <=> Adenosine + Orthophosphate (R01562, EC 3.1.3.6). Catalysed by 5'/3'-nucleotidase: surE.
Guanosine 3'-phosphate => Guanosine. Guanosine 3'-phosphate + H2O <=> Guanosine + Orthophosphate (R02148, EC 3.1.3.6). Catalysed by 5'/3'-nucleotidase: surE.

This pathway is Purine metabolism - Chlamydia buteonis.
KEGG pathway cbue00230
Class: Metabolism > Nucleotide metabolism

Modules complete in this genome:
Deoxyribonucleotide biosynthesis, ADP/GDP/CDP/UDP => dATP/dGTP/dCTP/dUTP (M00053)
